# Selenocompound metabolism - Vulcanimicrobium alpinum
KEGG pathway vab00450
Organism: Vulcanimicrobium alpinum (Prokaryotes > Bacteria > Vulcanimicrobiota > Vulcanimicrobium)
Projected from a reference pathway through KEGG orthologs, so not all of it need apply to this organism.
Class: Metabolism > Metabolism of other amino acids

Reactions
* L-Selenocysteine => L-Alanine + Hydrogen selenide. L-Selenocysteine + Reduced acceptor <=> Hydrogen selenide + L-Alanine + Acceptor (R03599, EC 4.4.1.16). Catalysed by cysteine desulfurase / selenocysteine lyase: WPS_10120.
* Hydrogen selenide => Selenophosphoric acid. ATP + Hydrogen selenide + H2O <=> AMP + Selenophosphoric acid + Orthophosphate (R03595, EC 2.7.9.3). Catalysed by selenide, water dikinase: selD (WPS_31570).
* L-Seryl-tRNA(Sec) + Selenophosphoric acid => L-Selenocysteinyl-tRNA(Sec). L-Seryl-tRNA(Sec) + Selenophosphoric acid <=> L-Selenocysteinyl-tRNA(Sec) + Orthophosphate (R08219, EC 2.9.1.1). Catalysed by L-seryl-tRNA(Ser) seleniumtransferase: selA (WPS_02940).
* Selenate => Adenylyl selenate. ATP + Selenate <=> Diphosphate + Adenylyl selenate (R04929, EC 2.7.7.4). Catalysed by bifunctional enzyme CysN/CysC: nodQ (WPS_00390); sulfate adenylyltransferase subunit 2: cysD (WPS_00400).
* Se-Methyl-L-selenocysteine => Methaneselenol. Se-Methyl-L-selenocysteine + H2O <=> Pyruvate + Ammonia + Methaneselenol (R09366, EC 4.4.1.1). Catalysed by cystathionine gamma-lyase: metB (WPS_19610).
* L-Selenocysteine => L-Selenocystathionine. O-Phosphorylhomoserine + L-Selenocysteine <=> L-Selenocystathionine + Orthophosphate (R04944, EC 2.5.1.48). Catalysed by cystathionine gamma-synthase: WPS_11760.
* Selenohomocysteine => L-Selenomethionine. Selenohomocysteine + 5-Methyltetrahydropteroyltri-L-glutamate <=> L-Selenomethionine + Tetrahydropteroyltri-L-glutamate (R09365, EC 2.1.1.13, 2.1.1.14). Catalysed by 5-methyltetrahydrofolate--homocysteine methyltransferase: WPS_24660; 5-methyltetrahydropteroyltriglutamate--homocysteine methyltransferase: WPS_29770.
* L-Selenomethionine => Methaneselenol. L-Selenomethionine + H2O <=> Methaneselenol + Ammonia + 2-Oxobutanoate (R04770, EC 4.4.1.1). Catalysed by cystathionine gamma-lyase: metB.
* L-Selenomethionine => Selenomethionyl-tRNA(Met). ATP + L-Selenomethionine + tRNA(Met) <=> AMP + Diphosphate + Selenomethionyl-tRNA(Met) (R04773, EC 6.1.1.10). Catalysed by methionyl-tRNA synthetase: metG (WPS_02040).
* L-Selenocysteine => L-Selenocystathionine. O-Succinyl-L-homoserine + L-Selenocysteine <=> L-Selenocystathionine + Succinate (R04946, EC 2.5.1.48). Catalysed by cystathionine gamma-synthase: WPS_11760.
* Selenite => Hydrogen selenide. Hydrogen selenide + 3 NADP+ + 3 H2O <=> Selenite + 3 NADPH + 5 H+ (R03596, EC 1.8.1.9). Catalysed by thioredoxin reductase (NADPH): trxB (WPS_09230).
* Methylselenic acid => Methaneselenol. 2 NADPH + 2 H+ + Methylselenic acid <=> 2 NADP+ + 2 H2O + Methaneselenol (R09372, EC 1.8.1.9). Catalysed by thioredoxin reductase (NADPH): trxB.
